Vang06g09900 targets
Vigna angularis, PlantRegMap

Method: promoter motif matches that lie in conserved elements or pass the FunTFBS conservation filter

Targets with a functional binding site (FunTFBS) (143):
Vang03g06140, Vang06g05620, Vang06g06210, Vang07g04340, Vang09g03640, Vang0041s00620, Vang0033ss01320, Vang1262s00010, Vang0164s00290, Vang08g02270, Vang0238s00210, Vang01g15630, Vang06g03200, Vang01g17980, Vang01g15840, Vang10g01780, Vang06g06630, Vang07g07440, Vang11g02160, Vang0071ss01040, Vang0071ss00580, Vang08g06380, Vang11g17080, Vang04g14060, Vang06g04180,
Vang0022ss03680, Vang03g14390, Vang0376s00010, Vang0004ss00600, Vang01g13760, Vang0032ss02200, Vang03g07320, Vang0011ss00310, Vang02g10400, Vang0002ss01470, Vang11g03880, Vang08g00450, Vang06g18070, Vang02g11610, Vang09g01090, Vang01g05210, Vang0057ss01060, Vang0010ss01780, Vang04g16760, Vang05g10770, Vang0010ss01040, Vang01g10920, Vang01g19200, Vang0017s00520, Vang06g03870,
Vang11g16480, Vang0110s00380, Vang0069ss00840, Vang04g14660, Vang06g10210, Vang0374s00150, Vang0905s00020, Vang0076s00440, Vang0858s00010, Vang0002ss00920, Vang04g08090, Vang01g19340, Vang0361s00220, Vang1019s00020, Vang0145s00470, Vang11g01690, Vang0032ss01360, Vang02g15770, Vang0039ss01090, Vang0082s00400, Vang01g06070, Vang05g09300, Vang11g03780, Vang06g13180, Vang0064ss00280,
Vang04g08500, Vang0013ss00900, Vang05g03460, Vang09g00770, Vang10g03750, Vang09g02760, Vang0729s00030, Vang0370s00250, Vang0021ss02700, Vang0013ss00840, Vang02g09550, Vang02g15300, Vang0112s00200, Vang06g01500, Vang09g06950, Vang0172s00250, Vang06g04670, Vang0148s00170, Vang06g01580, Vang06g18680, Vang0752s00010, Vang0276s00110, Vang0013ss00450, Vang0216s00180, Vang06g18030,
Vang11g04850, Vang05g02160, Vang06g26000, Vang06g10020, Vang07g06600, Vang0032ss02450, Vang04g03580, Vang04g01760, Vang08g04000, Vang0229s00360, Vang04g01660, Vang09g02480, Vang10g01290, Vang09g08640, Vang09g00160, Vang06g10820, Vang11g10040, Vang1303s00010, Vang06g18700, Vang05g01800, Vang0032ss00410, Vang05g03200, Vang0171s00180, Vang03g05390, Vang04g05080,
Vang0002ss01100, Vang0045ss00700, Vang04g00880, Vang0038s00130, Vang06g08080, Vang06g07500, Vang06g07960, Vang04g17460, Vang0071ss00730, Vang0189s00240, Vang07g07720, Vang0039ss00440, Vang11g16960, Vang0562s00070, Vang11g12740, Vang04g10890, Vang03g14420, Vang0058ss00520

Targets with a motif in a conserved element (908):
Vang0002ss00250, Vang0002ss00290, Vang0002ss00300, Vang0002ss00310, Vang0002ss00940, Vang0002ss01120, Vang0002ss01160, Vang0002ss01530, Vang0002ss01550, Vang0002ss01850, Vang0002ss01960, Vang0002ss02280, Vang0004ss00290, Vang0004ss00580, Vang0004ss00960, Vang0005s00540, Vang0005s00920, Vang0005s01340, Vang0005s01350, Vang0010ss00080, Vang0010ss00310, Vang0010ss00430, Vang0010ss00700, Vang0010ss00750, Vang0010ss00850,
Vang0010ss01220, Vang0010ss01280, Vang0010ss01850, Vang0010ss01920, Vang0010ss01970, Vang0010ss02310, Vang0010ss02560, Vang0010ss02660, Vang0010ss02700, Vang0010ss02860, Vang0011ss00010, Vang0013ss00400, Vang0013ss00530, Vang0013ss00580, Vang0013ss00950, Vang0016ss00360, Vang0017s00100, Vang0017s00360, Vang0017s00620, Vang0017s00920, Vang0021ss00020, Vang0021ss00110, Vang0021ss01100, Vang0021ss01960, Vang0021ss01990,
Vang0021ss02180, Vang0021ss02400, Vang0021ss02550, Vang0022ss00740, Vang0022ss00870, Vang0022ss01260, Vang0022ss01590, Vang0022ss01650, Vang0022ss01780, Vang0022ss01940, Vang0022ss02130, Vang0022ss03610, Vang0022ss04250, Vang0022ss04420, Vang0022ss04500, Vang0026ss00280, Vang0027ss00330, Vang0027ss00520, Vang0027ss00630, Vang0027ss00840, Vang0029ss00180, Vang0029ss00210, Vang0029ss00290, Vang0030ss00300, Vang0030ss00320,
Vang0032ss00700, Vang0032ss01190, Vang0032ss01770, Vang0032ss01810, Vang0032ss01940, Vang0032ss02040, Vang0032ss02060, Vang0032ss02130, Vang0032ss02160, Vang0032ss02340, Vang0032ss02420, Vang0032ss02500, Vang0033ss00210, Vang0033ss00280, Vang0033ss01410, Vang0033ss01690, Vang0033ss01720, Vang0039ss00490, Vang0039ss00890, Vang0039ss01000, Vang0039ss01490, Vang0039ss01600, Vang0039ss01670, Vang0039ss01770, Vang0041s00290,
Vang0041ss00180, Vang0041ss00280, Vang0041ss00350, Vang0041ss00650, Vang0041ss00680, Vang0045ss00670, Vang0045ss00800, Vang0045ss00900, Vang0045ss01590, Vang0045ss01660, Vang0045ss01720, Vang0045ss01810, Vang0051s00160, Vang0051s00250, Vang0051s00300, Vang0051s00400, Vang0051s00580, Vang0051s00620, Vang0052ss00100, Vang0052ss00140, Vang0052ss00200, Vang0052ss00220, Vang0052ss00380, Vang0053ss00020, Vang0057s00380,
Vang0057s00580, Vang0057ss00230, Vang0057ss00500, Vang0057ss00630, Vang0057ss00950, Vang0057ss01040, Vang0057ss01200, Vang0057ss01360, Vang0057ss01520, Vang0057ss01800, Vang0057ss01830, Vang0057ss02010, Vang0057ss02050, Vang0057ss02220, Vang0057ss02230, Vang0057ss02290, Vang0058ss00280, Vang0058ss00490, Vang0062ss00550, Vang0063ss00290, Vang0064ss00020, Vang0064ss00260, Vang0064ss00460, Vang0064ss00670, Vang0065s00240,
Vang0065s00360, Vang0065s00450, Vang0065s00570, Vang0065ss00070, Vang0065ss00150, Vang0065ss00310, Vang0066ss00180, Vang0069ss00240, Vang0069ss00250, Vang0069ss00300, Vang0069ss00560, Vang0069ss00630, Vang0069ss00730, Vang0069ss01040, Vang0069ss01110, Vang0069ss01130, Vang0069ss01180, Vang0069ss01730, Vang0069ss01740, Vang0069ss01760, Vang0069ss01940, Vang0069ss02030, Vang0069ss02220, Vang0070s00260, Vang0071ss00450,
Vang0071ss00590, Vang0071ss00840, Vang0071ss01020, Vang0076s00030, Vang0076s00050, Vang0082s00500, Vang0084s00070, Vang0084s00250, Vang0084s00360, Vang0090s00400, Vang0109s00010, Vang0110s00260, Vang0110s00460, Vang0112s00050, Vang0112s00090, Vang0112s00170, Vang0121s00710, Vang0126s00060, Vang0126s00090, Vang0126s00310, Vang0134s00150, Vang0134s00310, Vang0134s00360, Vang0134s00630, Vang0137s00120,
Vang0145s00550, Vang0145s00580, Vang0145s00690, Vang0145s00780, Vang0156s00170, Vang0156s00450, Vang0159s00160, Vang0159s00560, Vang0162s00050, Vang0162s00240, Vang0164s00010, Vang0164s00030, Vang0164s00240, Vang0172s00030, Vang0172s00080, Vang0172s00350, Vang0172s00560, Vang0172s00590, Vang0173s00150, Vang0174s00030, Vang0174s00190, Vang0174s00270, Vang0174s00310, Vang0174s00320, Vang0174s00430,
Vang0176s00320, Vang0183s00100, Vang0184s00250, Vang0189s00140, Vang0190s00070, Vang0190s00110, Vang0191s00150, Vang0196s00120, Vang0197s00150, Vang0198s00300, Vang01g00510, Vang01g01060, Vang01g02220, Vang01g02320, Vang01g02340, Vang01g03080, Vang01g03310, Vang01g03330, Vang01g04240, Vang01g04340, Vang01g04960, Vang01g05160, Vang01g05980, Vang01g06000, Vang01g06770,
Vang01g07300, Vang01g07340, Vang01g08030, Vang01g08190, Vang01g08280, Vang01g08370, Vang01g08500, Vang01g08570, Vang01g08660, Vang01g08730, Vang01g08920, Vang01g09160, Vang01g09410, Vang01g09760, Vang01g10660, Vang01g11910, Vang01g12530, Vang01g12650, Vang01g13240, Vang01g13500, Vang01g13530, Vang01g14470, Vang01g14970, Vang01g15070, Vang01g16060,
Vang01g16300, Vang01g16440, Vang01g16940, Vang01g17000, Vang01g17620, Vang01g17650, Vang01g17900, Vang01g18220, Vang01g18730, Vang01g18770, Vang01g19120, Vang0200s00180, Vang0204s00110, Vang0204s00290, Vang0206s00310, Vang0214s00140, Vang0216s00250, Vang0228s00210, Vang0236s00390, Vang0238s00050, Vang0238s00290, Vang0254s00100, Vang0255s00050, Vang0255s00110, Vang0255s00240,
Vang0256s00100, Vang0256s00130, Vang0263s00050, Vang0263s00070, Vang0263s00120, Vang0268s00130, Vang0268s00350, Vang0268s00490, Vang0273s00200, Vang0279s00200, Vang0291s00050, Vang0291s00150, Vang0293s00110, Vang02g00010, Vang02g00100, Vang02g00140, Vang02g00540, Vang02g01060, Vang02g01220, Vang02g01880, Vang02g02430, Vang02g02660, Vang02g03050, Vang02g03440, Vang02g03620,
Vang02g04040, Vang02g04110, Vang02g04770, Vang02g05820, Vang02g07780, Vang02g08370, Vang02g08510, Vang02g08680, Vang02g08700, Vang02g08920, Vang02g09000, Vang02g09160, Vang02g09660, Vang02g09740, Vang02g09840, Vang02g10040, Vang02g10260, Vang02g10430, Vang02g10870, Vang02g11510, Vang02g11570, Vang02g11630, Vang02g11880, Vang02g12280, Vang02g12510,
Vang02g13400, Vang02g14330, Vang02g14460, Vang02g14770, Vang02g14990, Vang02g15390, Vang02g15500, Vang02g15620, Vang02g15760, Vang0300s00250, Vang0304s00120, Vang0308s00250, Vang0309s00230, Vang0309s00330, Vang0319s00050, Vang0322s00140, Vang0326s00100, Vang0326s00160, Vang0326s00170, Vang0335s00140, Vang0336s00030, Vang0337s00240, Vang0351s00070, Vang0361s00240, Vang0361s00250,
Vang0363s00120, Vang0364s00050, Vang0367s00030, Vang0370s00060, Vang0372s00010, Vang0376s00060, Vang0380s00020, Vang0387s00070, Vang03g00200, Vang03g00240, Vang03g00330, Vang03g00740, Vang03g00960, Vang03g01120, Vang03g01440, Vang03g02090, Vang03g02500, Vang03g02860, Vang03g02970, Vang03g03000, Vang03g03020, Vang03g03630, Vang03g03800, Vang03g03950, Vang03g04240,
Vang03g04310, Vang03g04470, Vang03g04840, Vang03g05070, Vang03g05180, Vang03g05220, Vang03g05550, Vang03g05640, Vang03g06270, Vang03g06590, Vang03g06640, Vang03g06660, Vang03g06680, Vang03g07080, Vang03g07350, Vang03g07500, Vang03g08580, Vang03g08610, Vang03g08880, Vang03g09000, Vang03g09300, Vang03g09390, Vang03g09400, Vang03g09610, Vang03g10620,
Vang03g10720, Vang03g10810, Vang03g10990, Vang03g11330, Vang03g11880, Vang03g12740, Vang03g12890, Vang03g12930, Vang03g13230, Vang03g13350, Vang03g13770, Vang03g14100, Vang03g14450, Vang03g15280, Vang03g15500, Vang03g15830, Vang03g16370, Vang03g16490, Vang03g17050, Vang03g17510, Vang03g18090, Vang03g18100, Vang0404s00130, Vang0408s00200, Vang0411s00080,
Vang0419s00140, Vang0452s00100, Vang0453s00140, Vang0454s00040, Vang0454s00090, Vang0471s00050, Vang0492s00010, Vang04g00270, Vang04g00860, Vang04g00930, Vang04g01060, Vang04g01730, Vang04g01840, Vang04g01930, Vang04g02070, Vang04g02340, Vang04g02860, Vang04g04360, Vang04g05450, Vang04g05760, Vang04g05810, Vang04g05970, Vang04g06240, Vang04g06350, Vang04g06760,
Vang04g06940, Vang04g07620, Vang04g07880, Vang04g08250, Vang04g08350, Vang04g08710, Vang04g08760, Vang04g10310, Vang04g10470, Vang04g12150, Vang04g12300, Vang04g12600, Vang04g12730, Vang04g13340, Vang04g13370, Vang04g13580, Vang04g14010, Vang04g14250, Vang04g14800, Vang04g15270, Vang04g15290, Vang04g15320, Vang04g15520, Vang04g16220, Vang04g16240,
Vang04g16470, Vang04g16540, Vang04g16660, Vang04g16670, Vang04g16790, Vang04g17030, Vang04g17180, Vang04g17610, Vang04g17810, Vang04g17950, Vang0521s00020, Vang0528s00060, Vang0535s00070, Vang0537s00070, Vang0538s00050, Vang0557s00010, Vang0571s00010, Vang0581s00040, Vang0586s00020, Vang0589s00030, Vang0589s00090, Vang05g00310, Vang05g00420, Vang05g00480, Vang05g00520,
Vang05g00580, Vang05g00670, Vang05g00940, Vang05g00990, Vang05g01000, Vang05g01270, Vang05g01870, Vang05g02130, Vang05g02350, Vang05g02490, Vang05g02560, Vang05g02780, Vang05g03120, Vang05g03190, Vang05g03220, Vang05g03260, Vang05g03290, Vang05g03440, Vang05g03660, Vang05g03930, Vang05g03940, Vang05g04090, Vang05g04260, Vang05g04310, Vang05g04680,
Vang05g04810, Vang05g05050, Vang05g05330, Vang05g05340, Vang05g05350, Vang05g05420, Vang05g05430, Vang05g05520, Vang05g05810, Vang05g05940, Vang05g06000, Vang05g06020, Vang05g06750, Vang05g06780, Vang05g07130, Vang05g07210, Vang05g07290, Vang05g07610, Vang05g07780, Vang05g07860, Vang05g07880, Vang05g07890, Vang05g07990, Vang05g08620, Vang05g08720,
Vang05g09390, Vang05g09650, Vang05g09730, Vang05g09740, Vang05g10640, Vang0607s00080, Vang0620s00010, Vang0623s00110, Vang0623s00180, Vang0627s00080, Vang0627s00090, Vang0628s00010, Vang0647s00030, Vang0648s00030, Vang0648s00060, Vang0652s00070, Vang0654s00040, Vang0655s00030, Vang0655s00060, Vang0658s00060, Vang0669s00050, Vang0691s00040, Vang0691s00050, Vang0692s00040, Vang0698s00030,
Vang06g00750, Vang06g01160, Vang06g01200, Vang06g01270, Vang06g02000, Vang06g02390, Vang06g02740, Vang06g02870, Vang06g02940, Vang06g03180, Vang06g03220, Vang06g03940, Vang06g04010, Vang06g04710, Vang06g04830, Vang06g05080, Vang06g05510, Vang06g05560, Vang06g05570, Vang06g05920, Vang06g06110, Vang06g06350, Vang06g06390, Vang06g06590, Vang06g06680,
Vang06g06790, Vang06g06950, Vang06g07290, Vang06g07330, Vang06g07520, Vang06g07920, Vang06g08110, Vang06g08790, Vang06g09870, Vang06g09940, Vang06g10010, Vang06g10190, Vang06g10290, Vang06g10600, Vang06g10750, Vang06g10770, Vang06g10870, Vang06g10940, Vang06g12630, Vang06g13050, Vang06g13250, Vang06g13440, Vang06g13640, Vang06g13780, Vang06g14010,
Vang06g14210, Vang06g14550, Vang06g14640, Vang06g15010, Vang06g15590, Vang06g15700, Vang06g16210, Vang06g16470, Vang06g16670, Vang06g17370, Vang06g17590, Vang06g17730, Vang06g17920, Vang06g18120, Vang06g19020, Vang06g19610, Vang06g19910, Vang06g21130, Vang06g21140, Vang06g21190, Vang06g21240, Vang06g21600, Vang06g21630, Vang06g22030, Vang06g22180,
Vang06g22260, Vang06g22560, Vang06g22770, Vang06g22840, Vang06g23670, Vang06g24010, Vang06g24100, Vang06g24720, Vang06g24750, Vang06g24790, Vang06g24800, Vang06g25110, Vang06g25130, Vang06g25140, Vang06g25340, Vang06g25440, Vang06g25690, Vang06g25810, Vang0705s00070, Vang0711s00030, Vang0728s00010, Vang0730s00020, Vang0733s00060, Vang0750s00040, Vang0763s00030,
Vang0767s00010, Vang0776s00010, Vang0776s00060, Vang0779s00020, Vang07g00690, Vang07g01410, Vang07g01540, Vang07g01720, Vang07g01840, Vang07g01990, Vang07g03230, Vang07g03260, Vang07g03500, Vang07g03840, Vang07g03890, Vang07g03930, Vang07g04120, Vang07g04130, Vang07g04680, Vang07g04730, Vang07g04820, Vang07g04840, Vang07g05290, Vang07g05540, Vang07g05710,
Vang07g06130, Vang07g06310, Vang07g06650, Vang07g06870, Vang07g07110, Vang07g07200, Vang07g07450, Vang07g07980, Vang07g08340, Vang07g08460, Vang07g08520, Vang07g08550, Vang07g08620, Vang0800s00020, Vang0807s00010, Vang0857s00020, Vang0857s00080, Vang08g00020, Vang08g00400, Vang08g00460, Vang08g00810, Vang08g00820, Vang08g01220, Vang08g02520, Vang08g02800,
Vang08g02840, Vang08g03810, Vang08g03930, Vang08g04610, Vang08g04690, Vang08g04760, Vang08g05060, Vang08g05300, Vang08g05380, Vang08g05410, Vang08g05590, Vang08g05860, Vang08g05890, Vang08g05960, Vang08g06790, Vang08g06980, Vang0900s00020, Vang0907s00030, Vang0920s00010, Vang0922s00020, Vang0930s00020, Vang0937s00020, Vang0954s00010, Vang0958s00030, Vang0958s00070,
Vang0973s00020, Vang0990s00050, Vang09g00170, Vang09g00520, Vang09g01530, Vang09g01890, Vang09g02050, Vang09g02460, Vang09g02470, Vang09g02490, Vang09g02740, Vang09g02780, Vang09g03030, Vang09g03120, Vang09g03470, Vang09g03530, Vang09g03550, Vang09g03940, Vang09g04480, Vang09g04810, Vang09g04950, Vang09g04990, Vang09g05660, Vang09g05720, Vang09g07080,
Vang09g07120, Vang09g07480, Vang09g07980, Vang09g08430, Vang09g08930, Vang1069s00010, Vang10g00060, Vang10g00450, Vang10g00460, Vang10g00960, Vang10g01060, Vang10g01160, Vang10g01220, Vang10g01270, Vang10g01370, Vang10g01760, Vang10g01910, Vang10g01980, Vang10g02280, Vang10g02350, Vang10g03370, Vang10g03400, Vang10g03720, Vang10g03870, Vang10g04600,
Vang10g05370, Vang10g05430, Vang10g06270, Vang10g06340, Vang10g06500, Vang10g06570, Vang1147s00020, Vang1163s00010, Vang1186s00010, Vang11g00270, Vang11g00460, Vang11g00580, Vang11g01060, Vang11g01360, Vang11g01830, Vang11g02030, Vang11g02060, Vang11g02990, Vang11g03420, Vang11g03550, Vang11g04200, Vang11g04250, Vang11g04260, Vang11g04530, Vang11g04670,
Vang11g04780, Vang11g04980, Vang11g05660, Vang11g05710, Vang11g05820, Vang11g05940, Vang11g06230, Vang11g06480, Vang11g06610, Vang11g06620, Vang11g06650, Vang11g07200, Vang11g07650, Vang11g07820, Vang11g08070, Vang11g08380, Vang11g08500, Vang11g08670, Vang11g09000, Vang11g09060, Vang11g10120, Vang11g10290, Vang11g10670, Vang11g11520, Vang11g11810,
Vang11g11910, Vang11g12030, Vang11g12170, Vang11g12670, Vang11g12760, Vang11g13060, Vang11g13230, Vang11g13450, Vang11g13650, Vang11g13890, Vang11g14140, Vang11g14370, Vang11g14420, Vang11g14580, Vang11g14700, Vang11g14850, Vang11g15110, Vang11g15720, Vang11g16300, Vang11g16460, Vang11g16620, Vang11g16690, Vang11g16720, Vang11g16780, Vang11g16870,
Vang11g16880, Vang11g17040, Vang11g17180, Vang11g17410, Vang11g17970, Vang11g18260, Vang11g18770, Vang1290s00010
